UMP biosynthesis via salvage pathway in Kuraishia capsulata CBS 1993

Class: Pyrimidine metabolism. Proteins placed by automatic annotation (unreviewed entries).

Sub-pathway: UMP from uridine
Step 1 of 1: uridine/cytidine kinase (EC 2.7.1.48). Genes: KUCA_T00002620001 (W6MNL9)
  cytidine + ATP = CMP + ADP + H(+) [RHEA:24674]
  uridine + ATP = UMP + ADP + H(+) [RHEA:16825]
